Organism: Dickeya dadantii 3937, genome GCF_000147055.1 (Gammaproteobacteria); 3 of 3 orthologous groups of one pathway present.

- LipA, Lipoate synthase (COG0320; EC 2.8.1.8): DDA3937_RS06140 (WP_013316961.1, 321 aa)
  [[Fe-S] cluster scaffold protein carrying a second [4Fe-4S](2+) cluster] + N(6)-octanoyl-L-lysyl-[protein] + 2 oxidized [2Fe-2S]-[ferredoxin] + 2 S-adenosyl-L-methionine + 4 H(+) = [[Fe-S] cluster scaffold protein] + N(6)-[(R)-dihydrolipoyl]-L-lysyl-[protein] + 4 Fe(3+) + 2 hydrogen sulfide + 2 5'-deoxyadenosine + 2 L-methionine + 2 reduced [2Fe-2S]-[ferredoxin]
- LipB, Lipoate-protein ligase B (COG0321; EC 2.3.1.181): DDA3937_RS06145 (WP_042318206.1, 245 aa)
  octanoyl-[ACP] + L-lysyl-[protein] = N(6)-octanoyl-L-lysyl-[protein] + holo-[ACP] + H(+)
- LplA, Lipoate-protein ligase A (COG0095; EC 6.3.1.20): DDA3937_RS12945 (WP_013318401.1, 338 aa)
  L-lysyl-[lipoyl-carrier protein] + (R)-lipoate + ATP = N(6)-[(R)-lipoyl]-L-lysyl-[lipoyl-carrier protein] + AMP + diphosphate + H(+)

Pathway or system: Lipoate biosynthesis.
